# Solute transport > primary active transport > P-type ATPase superfamily > P2 family

Organism: Setaria viridis
Source: MapMan bin assignment (PLAZA 5.0)

Solute transport > primary active transport > P-type ATPase superfamily > P2 family > P2A-type calcium cation-transporting ATPase (ECA) (4):
- LOC117835076 (calcium-transporting ATPase 4, endoplasmic reticulum-type)
- LOC117836297 (calcium-transporting ATPase 3, endoplasmic reticulum-type)
- LOC117847260 (calcium-transporting ATPase 10, plasma membrane-type)
- LOC117849970 (calcium-transporting ATPase 4, endoplasmic reticulum-type)

Solute transport > primary active transport > P-type ATPase superfamily > P2 family > P2B-type calcium cation-transporting ATPase (ACA) (14):
LOC117833056 LOC117835261 LOC117837045 LOC117837748 LOC117844746 LOC117845673 LOC117847260 LOC117849959 LOC117854848 LOC117856347 LOC117861375 LOC117862165 LOC117863809 LOC117864018

Identifier: 24.1.2.2
Parent bin: Solute transport > primary active transport > P-type ATPase superfamily
Child terms with annotated genes: Solute transport > primary active transport > P-type ATPase superfamily > P2 family > P2A-type calcium cation-transporting ATPase (ECA) (4); Solute transport > primary active transport > P-type ATPase superfamily > P2 family > P2B-type calcium cation-transporting ATPase (ACA) (14)
